AGORA2 Clostridium saccharogumia DSM 17460: Propanoate metabolism
Organism: Clostridium saccharogumia DSM 17460
7 reactions and 10 genes.

1. 2-Hydroxybutyrate:NAD+ Oxidoreductase, EC 1.1.1.27
   2-Hydroxybutyrate + NAD+ <-> 2-Oxobutanoate + H+ + NADH  (cytosol)
   Genes: g.240337.CDS.1919

2. 2-Oxobutanoate formate lyase, EC 2.3.1.54
   2-Oxobutanoate + CoA -> Formate + Propanoyl-CoA  (cytosol)
   Genes: g.240337.CDS.611 or g.240337.CDS.2394 or g.240337.CDS.922 or g.240337.CDS.618

3. S 2 Methyl 3 oxopropanoyl CoA pyruvate carboxyltransferase
   (S)-methylmalonyl-CoA(5-) + Pyruvate <-> Oxaloacetate + Propanoyl-CoA  (cytosol)
   Genes: g.240337.CDS.1832

4. Malonyl CoA pyruvate carboxytransferase
   Malonyl-CoA + Pyruvate <-> Acetyl-CoA + Oxaloacetate  (cytosol)
   Genes: g.240337.CDS.1832

5. Acetoacetyl Coenzyme A:Acetate Coa-Transferase, EC 6.2.1.16
   Acetoacetate + ATP + CoA -> Acetoacetyl-CoA + AMP + Diphosphate  (cytosol)
   Genes: unknown gene and g.240337.CDS.1721

6. 3-Oxopropanoate:NADP+ oxidoreductase (decarboxylating, CoA-acetylating)
   CoA + 3-oxopropanoate + NADP+ <-> H+ + Malonyl-CoA + NADPH  (cytosol)
   Genes: g.240337.CDS.2215

7. Propionate kinase, EC 2.7.2.1
   ADP + Propanoyl phosphate <-> ATP + Propionate  (cytosol)
   Genes: g.240337.CDS.1867 or g.240337.CDS.676

Genes: g.240337.CDS.1919, g.240337.CDS.1721, g.240337.CDS.1832, g.240337.CDS.2215, g.240337.CDS.611, g.240337.CDS.2394, g.240337.CDS.922, g.240337.CDS.618, g.240337.CDS.1867, g.240337.CDS.676